Organism: Sphingomonas naasensis. Proteins placed by automatic annotation (unreviewed entries).

Sub-pathway: acetoacetate and fumarate from L-phenylalanine
Step 1 of 6: phenylalanine 4-monooxygenase (EC 1.14.16.1). Genes: E5A74_15400 (A0A4S1WD43)
  (6R)-L-erythro-5,6,7,8-tetrahydrobiopterin + L-phenylalanine + O2 = (4aS,6R)-4a-hydroxy-L-erythro-5,6,7,8-tetrahydrobiopterin + L-tyrosine [RHEA:20273]
Step 4 of 6: homogentisate 1,2-dioxygenase (EC 1.13.11.5). Genes: hmgA (E5A74_07580, A0A4S1WR50)
  homogentisate + O2 = 4-maleylacetoacetate + H(+) [RHEA:15449]

Pathway: L-phenylalanine degradation (amino-acid degradation) in Sphingomonas naasensis.
